# Protein translocation > endoplasmic reticulum > co-translational insertion system > SRP (signal recognition particle) complex > component SRP54

Organism: Davidia involucrata
Source: MapMan bin assignment (PLAZA 5.0)

Genes assigned to this bin (2):
- Dinv30617
- Dinv38131

Identifier: 23.3.1.1.5
Parent bin: Protein translocation > endoplasmic reticulum > co-translational insertion system > SRP (signal recognition particle) complex
